Pathway: Vancomycin resistance - Sinorhizobium alkalisoli
KEGG pathway eak01502
Organism: Sinorhizobium alkalisoli (Prokaryotes > Bacteria > Alphaproteobacteria > Sinorhizobium)
The steps and any description are KEGG's general ones. This genome's genes are matched to them by orthology.
Class: Human Diseases > Drug resistance: antimicrobial

Vancomycin (VCM) is a glycopeptide antibiotic agent that inhibits the synthesis of peptidolgycan in the production of bacterial cell walls. It is active in most Gram-positive bacteria and acts by binding to the D-Ala-D-Ala C-terminus of pentapeptide, thus blocking the addition of subunits to the peptidoglycan backbone. The resistance to VCM was first described among enterococci in the late 1980s in Europe. Subsequently, vancomycin-resistant enteococci (VRE) have been observed in many countries. The genes encoding resistance are carried on plasmids that can tranfer themselves from cell to cell and on tranponsons that can jump from plamids to the chromosome. Up to now, at least six resistance operon types are characterized, namely VanA, VanB, VanC, VanD, VanE and VanG. The VanA and VanB operons are detected on plasmids or in the chromosome, whereas the rest are found in the chromosome. In addition, Streptomyces, which is non-pathogenic, non-glycopeptide-producing actinomycete, also shows high-level resistance to VCM. In Streptomyces, novel genes (vanK and vanJ) are characterized with no counterparts found in the resistance clusters of pathogenic bacteria. The expression of vancomycin resistance pathway is induced by the VanS-VanR two component system, and D-Ala-D-Lac or D-Ala-D-Ser dipsipeptides are formed in place of D-Ala-D-Ala dipeptide. Thus, VCM cannot bind to pentadepsipeptide[D-Lac] or pentadepsipeptide[D-Ser]. The D-Ala-D-Lac variation shows high levels of resistance to VCM, especially in VanA type, wheras the D-Ala-D-Ser variation shows low levels of resistance. The modified pepidoglycan can interact with cross-linking enzymes (PBPs), thus cell wall is successfully formed.

[Genes]
* EKH55_2172: D-alanine--D-alanine ligase [K01921; EC 6.3.2.4]
* EKH55_0764: Alanine racemase [K01775; EC 5.1.1.1]
* EKH55_1718: Alanine racemase [K01775; EC 5.1.1.1]
* EKH55_2179: UDP-N-acetylmuramoylalanyl-D-glutamyl-2,6-diaminopimelate--D-alanyl-D-alanine ligase [K01929; EC 6.3.2.10]
* EKH55_2178: Phospho-N-acetylmuramoyl-pentapeptide-transferase [K01000; EC 2.7.8.13]
* EKH55_2175: UDP-N-acetylglucosamine--N-acetylmuramyl-(pentapeptide) pyrophosphoryl-undecaprenol N-acetylglucosamine transferase [K02563; EC 2.4.1.227]
